Amino Acid Metabolism in Kineosphaera limosa NBRC 100340
Subsystem of EMBL GEMs Kineosphaera limosa NBRC 100340, a genome-scale metabolic model of Kineosphaera limosa NBRC 100340. It holds 3 reactions and 5 genes.
The model file names no subsystems; reactions are grouped by the subsystem or pathway that their identifiers have in BiGG, VMH, KEGG or MetaCyc, so a group may be only a fragment of its pathway.

1. Pyridoxal-5-phosphate synthase
   Glyceraldehyde 3-phosphate + L-Glutamine + Alpha-D-Ribose 5-phosphate => L-Glutamate + H+ + 3 H2O + Phosphate + Pyridoxal 5'-phosphate  (cytosol)
   Genes: WP_006591331.1 and WP_006591333.1

2. Ornithine transacetylase, EC 2.3.1.35
   N2-Acetyl-L-ornithine + L-Glutamate <=> N-Acetyl-L-glutamate + Ornithine  (cytosol)
   Genes: WP_006592790.1 or WP_006593245.1

3. PUTA3, EC 1.2.1.88
   L-Glutamate 5-semialdehyde + H2O + NAD+ => L-Glutamate + 2 H+ + NADH  (cytosol)
   Genes: WP_083876191.1